Organism: Pampusana beccarii. Proteins placed by automatic annotation (unreviewed entries).

Other members. Genes: Papss1 (ALOBEC_R12736, A0A7L4FWS0), Papss2 (ALOBEC_R10943, A0A7L4G8G1)

Pathway: sulfate assimilation (sulfur metabolism) in Pampusana beccarii.
